Sulfur metabolism in Phocoena sinus

Class: Energy metabolism. Proteins placed by automatic annotation (unreviewed entries).

Member: sulfite oxidase (EC 1.8.3.1). Genes: SUOX (A0A8C9BZI0)
  sulfite + O2 + H2O = sulfate + H2O2 [RHEA:24600]
